# Cell wall organisation > hemicellulose > xylan > modification and degradation

Organism: Brassica rapa
Source: MapMan bin assignment (PLAZA 5.0)

Cell wall organisation > hemicellulose > xylan > modification and degradation > O-acetyltransferase (RWA) (5):
- BraA04t18138Z
- BraA06t27463Z
- BraA01t04432Z
- BraA05t22869Z
- BraA03t11169Z

Cell wall organisation > hemicellulose > xylan > modification and degradation > xylan O-acetyltransferase (XOAT) (13):
BraA03t09409Z BraA04t18402Z BraA03t11485Z BraA09t40349Z BraA05t22615Z BraA02t04693Z BraA02t06886Z BraA04t18530Z BraA05t19576Z BraA07t29941Z BraA10t43574Z BraA03t11355Z BraA03t09425Z

Cell wall organisation > hemicellulose > xylan > modification and degradation > glucuronoxylan 4-O-methyltransferase (4):
BraA05t21299Z, BraA07t31344Z, BraA08t35356Z, BraA09t38804Z

Cell wall organisation > hemicellulose > xylan > modification and degradation > endo-beta-1,4-xylanase (3):
- BraA09t37461Z
- BraA09t38599Z
- BraA09t41864Z

Identifier: 21.2.2.2
Parent bin: Cell wall organisation > hemicellulose > xylan
Child terms with annotated genes: Cell wall organisation > hemicellulose > xylan > modification and degradation > O-acetyltransferase (RWA) (5); Cell wall organisation > hemicellulose > xylan > modification and degradation > xylan O-acetyltransferase (XOAT) (13); Cell wall organisation > hemicellulose > xylan > modification and degradation > glucuronoxylan 4-O-methyltransferase (4); Cell wall organisation > hemicellulose > xylan > modification and degradation > endo-beta-1,4-xylanase (3)
